Pathway: Spliceosome - Parasteatoda tepidariorum (common house spider)
KEGG pathway ptep03040
Organism: Parasteatoda tepidariorum (common house spider) (Eukaryotes > Animals > other Arthropods > Chelicerates)
Projected from a reference pathway through KEGG orthologs, so not all of it need apply to this organism.
Class: Genetic Information Processing > Transcription

After transcription, eukaryotic mRNA precursors contain protein-coding exons and noncoding introns. In the following splicing, introns are excised and exons are joined by a macromolecular complex, the spliceosome. The standard spliceosome is made up of five small nuclear ribonucleoproteins (snRNPs), U1, U2, U4, U5, and U6 snRNPs, and several spliceosome-associated proteins (SAPs). Spliceosomes are not a simple stable complex, but a dynamic family of particles that assemble on the mRNA precursor and help fold it into a conformation that allows transesterification to proceed. Various spliceosome forms (e.g. A-, B- and C-complexes) have been identified.

Genes:
* 122268824: U1 spliceosomal RNA [K14276]
* 122268955: U1 spliceosomal RNA [K14276]
* 122268956: U1 spliceosomal RNA [K14276]
* 122268957: U1 spliceosomal RNA [K14276]
* 122268958: U1 spliceosomal RNA [K14276]
* 122269166: U1 spliceosomal RNA [K14276]
* 122269168: U1 spliceosomal RNA [K14276]
* 122269169: U1 spliceosomal RNA [K14276]
* 122269170: U1 spliceosomal RNA [K14276]
* 122269173: U1 spliceosomal RNA [K14276]
* 122269174: U1 spliceosomal RNA [K14276]
* 122269175: U1 spliceosomal RNA [K14276]
* 122269176: U1 spliceosomal RNA [K14276]
* 122269342: U1 spliceosomal RNA [K14276]
* 122269467: U1 spliceosomal RNA [K14276]
* 122269470: U1 spliceosomal RNA [K14276]
* 122269472: U1 spliceosomal RNA [K14276]
* 122269473: U1 spliceosomal RNA [K14276]
* 122269585: U1 spliceosomal RNA [K14276]
* 122269639: U1 spliceosomal RNA [K14276]
* 122269659: U1 spliceosomal RNA [K14276]
* 122270042: U1 spliceosomal RNA [K14276]
* 122270044: U1 spliceosomal RNA [K14276]
* 122270045: U1 spliceosomal RNA [K14276]
* 122270046: U1 spliceosomal RNA [K14276]
* 122270047: U1 spliceosomal RNA [K14276]
* 122270119: U1 spliceosomal RNA [K14276]
* 122270120: U1 spliceosomal RNA [K14276]
* 122270128: U1 spliceosomal RNA [K14276]
* 122270216: U1 spliceosomal RNA [K14276]
* 122270217: U1 spliceosomal RNA [K14276]
* 122270255: U1 spliceosomal RNA [K14276]
* 122271034: U1 spliceosomal RNA [K14276]
* 122271036: U1 spliceosomal RNA [K14276]
* 122272210: U1 spliceosomal RNA [K14276]
* 122272554: U1 spliceosomal RNA [K14276]
* 122270152: U2 spliceosomal RNA [K14277]
* 122268959: U4 spliceosomal RNA [K14278]
* 122270121: U4 spliceosomal RNA [K14278]
* 122270710: U4 spliceosomal RNA [K14278]
* 122271037: U4 spliceosomal RNA [K14278]
* 122271669: U4 spliceosomal RNA [K14278]
* 122271670: U4 spliceosomal RNA [K14278]
* 122271811: U4 spliceosomal RNA [K14278]
* 122272141: U4 spliceosomal RNA [K14278]
* 122272211: U4 spliceosomal RNA [K14278]
* 122269343: U5 spliceosomal RNA [K14279]
* 122269344: U5 spliceosomal RNA [K14279]
* 122269660: U5 spliceosomal RNA [K14279]
* 122269661: U5 spliceosomal RNA [K14279]
* 122270153: U5 spliceosomal RNA [K14279]
* 122270600: U5 spliceosomal RNA [K14279]
* 122271047: U5 spliceosomal RNA [K14279]
* 122271632: U5 spliceosomal RNA [K14279]
* 122271633: U5 spliceosomal RNA [K14279]
* 122271634: U5 spliceosomal RNA [K14279]
* 122271635: U5 spliceosomal RNA [K14279]
* 122272189: U5 spliceosomal RNA [K14279]
* 122272822: U5 spliceosomal RNA [K14279]
* 122272823: U5 spliceosomal RNA [K14279]
* 122269148: U6 spliceosomal RNA [K14280]
* 122269172: U6 spliceosomal RNA [K14280]
* 122269287: U6 spliceosomal RNA [K14280]
* 122270328: U6 spliceosomal RNA [K14280]
* 122270340: U6 spliceosomal RNA [K14280]
* 122271038: U6 spliceosomal RNA [K14280]
* 122271039: U6 spliceosomal RNA [K14280]
* 122271157: U6 spliceosomal RNA [K14280]
* 122271379: U6 spliceosomal RNA [K14280]
* 122271457: U6 spliceosomal RNA [K14280]
* 107440421: splicing factor 1 [K13095]
* U2af38 (107449562): splicing factor U2AF 26 kDa subunit [K12836]
* U2af50 (107448969): splicing factor U2AF 50 kDa subunit [K12837]
* Prp5 (107456071): probable ATP-dependent RNA helicase DDX46 isoform X1 [K12811; EC 5.6.2.7]
* Hel25E (107436222): ATP-dependent RNA helicase DDX39A [K12812; EC 5.6.2.7]
* 107446555: probable ATP-dependent RNA helicase DDX23 [K12858; EC 5.6.2.7]
* Brr2 (107452781): U5 small nuclear ribonucleoprotein 200 kDa helicase [K12854; EC 5.6.2.6]
* 107449131: 116 kDa U5 small nuclear ribonucleoprotein component [K12852]
* l(2)37Cb (107439576): pre-mRNA-splicing factor ATP-dependent RNA helicase DHX16 [K12813; EC 5.6.2.6]
* 107451484: G-patch domain and KOW motifs-containing protein [K13101]
* 107440063: pre-mRNA-splicing factor CWC25 homolog isoform X1 [K28450]
* 107452657: splicing factor YJU2 [K28527]
* Prp16 (107444486): pre-mRNA-splicing factor ATP-dependent RNA helicase PRP16 [K12815; EC 5.6.2.6]
* 107450785: pre-mRNA-processing factor 17 isoform X2 [K12816]
* Prp18 (107447158): pre-mRNA-splicing factor 18 [K12817]
* 107439400: pre-mRNA-splicing factor SLU7 isoform X1 [K12819]
* Slu7 (107445381): pre-mRNA-splicing factor SLU7 [K12819]
* 107436121: uncharacterized protein [K12818; EC 5.6.2.6]
* 107436122: uncharacterized protein isoform X1 [K12818; EC 5.6.2.6]
* 107442858: uncharacterized protein [K12818; EC 5.6.2.6]
* 107442878: uncharacterized protein [K12818; EC 5.6.2.6]
* pea (107443704): ATP-dependent RNA helicase DHX8 isoform X2 [K12818; EC 5.6.2.6]
* 107443708: ATP-dependent RNA helicase DHX8 [K12818; EC 5.6.2.6]
* 107451635: uncharacterized protein [K12818; EC 5.6.2.6]
* 107452983: uncharacterized protein isoform X1 [K12818; EC 5.6.2.6]
* 107446879: putative pre-mRNA-splicing factor ATP-dependent RNA helicase PRP1 isoform X1 [K12820; EC 5.6.2.6]
* 122268224: LOW QUALITY PROTEIN: putative pre-mRNA-splicing factor ATP-dependent RNA helicase PRP1 [K12820; EC 5.6.2.6]
* SmB (107454658): small nuclear ribonucleoprotein-associated protein [K11086]
* SmD1 (107441101): small nuclear ribonucleoprotein Sm D1 [K11087]
* SmD2 (107456256): small nuclear ribonucleoprotein Sm D2 [K11096]
* SmD3 (107438325): small nuclear ribonucleoprotein Sm D3 [K11088]
* 107448885: small nuclear ribonucleoprotein Sm D3 [K11088]
* 107451553: small nuclear ribonucleoprotein Sm D3 [K11088]
* 107440251: small nuclear ribonucleoprotein E [K11097]
* 107441500: uncharacterized protein [K11098]
* 107456459: small nuclear ribonucleoprotein F [K11098]
* 107457392: small nuclear ribonucleoprotein F [K11098]
* SNRPG (107453687): small nuclear ribonucleoprotein G [K11099]
* snRNP-U1-70K (107438959): U1 small nuclear ribonucleoprotein 70 kDa [K11093]
* 107443341: U1 small nuclear ribonucleoprotein [K11091]
* 107443543: U1 small nuclear ribonucleoprotein
